MapMan bin: External stimuli response > temperature > heat response > monogalactosyldiacylglycerol lipase (HIL1)
Species: Zea mays
Database: MapMan bin assignment (MapMan store resource 537)
Identifier: 26.4.2.2
Parent bin: External stimuli response > temperature > heat response

Genes assigned to this bin (1):
- LOC103641836 (uncharacterized LOC103641836)
